A KEGG organism pathway
Organism: Oryzomicrobium terrae (Prokaryotes > Bacteria > Betaproteobacteria > Oryzomicrobium)
Projected from a reference pathway through KEGG orthologs, so not all of it need apply to this organism.
Only part of this genome's gene assignments is listed here.

Reactions:
* D-Mannose 6-phosphate <=> D-Mannose 1-phosphate (R01818, EC 5.4.2.8). Catalysed by phosphomannomutase / phosphoglucomutase: pmm-pgm (OTERR_22660).
* D-Fructose => D-Fructose 6-phosphate. ATP + D-Fructose <=> ADP + D-Fructose 6-phosphate (R00760, EC 2.7.1.4). Catalysed by fructokinase: scrK (OTERR_00330).
* D-Fructose 6-phosphate => D-Fructose 1,6-bisphosphate. ATP + D-Fructose 6-phosphate <=> ADP + D-Fructose 1,6-bisphosphate (R00756, EC 2.7.1.11). Catalysed by ATP-dependent phosphofructokinase / diphosphate-dependent phosphofructokinase: pfkA (OTERR_21400).
* D-Fructose 1,6-bisphosphate => D-Fructose 6-phosphate. D-Fructose 1,6-bisphosphate + H2O <=> D-Fructose 6-phosphate + Orthophosphate (R00762, EC 3.1.3.11). Catalysed by fructose-1,6-bisphosphatase I: fbp (OTERR_25840).
* D-Fructose 6-phosphate <=> D-Fructose 1,6-bisphosphate. Diphosphate + D-Fructose 6-phosphate <=> Orthophosphate + D-Fructose 1,6-bisphosphate (R00764, EC 2.7.1.90). Catalysed by ATP-dependent phosphofructokinase / diphosphate-dependent phosphofructokinase: pfkA.
* D-Fructose 1,6-bisphosphate <=> D-Glyceraldehyde 3-phosphate. D-Fructose 1,6-bisphosphate <=> Glycerone phosphate + D-Glyceraldehyde 3-phosphate (R01068, EC 4.1.2.13). Catalysed by fructose-bisphosphate aldolase, class II: fbaA (OTERR_26020).
* D-Glyceraldehyde 3-phosphate <=> Glycerone phosphate (R01015, EC 5.3.1.1). Catalysed by triosephosphate isomerase (TIM): tpiA (OTERR_10970).
* D-Fructose 1-phosphate <=> Glycerone phosphate + D-Glyceraldehyde (R02568, EC 4.1.2.13). Catalysed by fructose-bisphosphate aldolase, class II: fbaA.
* D-Mannose => D-Mannose 6-phosphate. Protein N(pi)-phospho-L-histidine + D-Mannose <=> Protein histidine + D-Mannose 6-phosphate (R02630, EC 2.7.1.191). Catalysed by mannose PTS system EIIA component: ptsL (OTERR_00390).
* L-Fuculose 1-phosphate => (S)-Lactaldehyde + Glycerone phosphate. L-Fuculose 1-phosphate <=> Glycerone phosphate + (S)-Lactaldehyde (R02262, EC 4.1.2.17). Catalysed by L-fuculose-phosphate aldolase: fucA (OTERR_23050).

Name of this pathway: Fructose and mannose metabolism - Oryzomicrobium terrae
KEGG pathway otr00051
Class: Metabolism > Carbohydrate metabolism
